Oxidoreductases: acting on the CH-NH2 group of donors (EC 1.4) in the metabolic network bigg_iSB619 of Staphylococcus aureus (strain N315)

- Glutamate synthase NADH2 (GLUSx): NADH + 2-oxoglutarate + H(+) + L-glutamine => NAD(+) + 2 L-glutamate [cytoplasm]. Genes: (gltB and gltD) or (SA2248 and gltD). EC 1.4.1.14
- Glycine-cleavage complex (GCCa): glycine + Enzyme N6-(lipoyl)lysine => CO2 + S Aminomethyldihydrolipoylprotein [cytoplasm]. Genes: SA1366 and SA1365. EC 1.4.4.2
- Glutamate dehydrogenase NAD (GLUDxi): NAD(+) + L-glutamate + H2O => NADH + 2-oxoglutarate + H(+) + NH4(+) [cytoplasm]. Genes: SA0819. EC 1.4.1.2
- L-alanine dehydrogenase (ALAD_L): L-alanine + NAD(+) + H2O => NADH + H(+) + pyruvate + NH4(+) [cytoplasm]. Genes: SA1272 or SA1531. EC 1.4.1.1
